# Cytoskeleton organisation > actin and tubulin folding > post-CCT Tubulin folding pathway

Organism: Panicum hallii
Source: MapMan bin assignment (PLAZA 5.0)

Cytoskeleton organisation > actin and tubulin folding > post-CCT Tubulin folding pathway > TFC tubulin folding cofactors (5):
- Pahal.9G193300
- Pahal.1G268000
- Pahal.3G086000
- Pahal.1G446800
- Pahal.7G350400

Cytoskeleton organisation > actin and tubulin folding > post-CCT Tubulin folding pathway > tubulin folding cofactor (ARL2) (2):
- Pahal.9G139500
- Pahal.3G508600

Identifier: 20.3.3
Parent bin: Cytoskeleton organisation > actin and tubulin folding
Child terms with annotated genes: Cytoskeleton organisation > actin and tubulin folding > post-CCT Tubulin folding pathway > TFC tubulin folding cofactors (5); Cytoskeleton organisation > actin and tubulin folding > post-CCT Tubulin folding pathway > tubulin folding cofactor (ARL2) (2)
